Lipoic acid metabolism - Teleopsis dalmanni (Malaysian stalk-eyed fly)
KEGG pathway tda00785
Organism: Teleopsis dalmanni (Malaysian stalk-eyed fly) (Eukaryotes > Animals > Insects > Diptera)
The steps and any description are KEGG's general ones. This genome's genes are matched to them by orthology.
Class: Metabolism > Metabolism of cofactors and vitamins

## Pyruvate oxidation, pyruvate => acetyl-CoA (module M00307, complete in this genome)
1) Pyruvate + Thiamin diphosphate => 2-(alpha-Hydroxyethyl)thiamine diphosphate. Pyruvate + Thiamin diphosphate <=> 2-(alpha-Hydroxyethyl)thiamine diphosphate + CO2 (R00014, EC 1.2.4.1). Catalysed by pyruvate dehydrogenase E1 component subunit alpha: 119670033, 119670034; pyruvate dehydrogenase E1 component subunit beta: Pdhb (119677617), 119678146.
2) 2-(alpha-Hydroxyethyl)thiamine diphosphate + Enzyme N6-(lipoyl)lysine <=> [Dihydrolipoyllysine-residue acetyltransferase] S-acetyldihydrolipoyllysine + Thiamin diphosphate (R03270, EC 1.2.4.1). Catalysed by pyruvate dehydrogenase E1 component subunit alpha: 119670033, 119670034; pyruvate dehydrogenase E1 component subunit beta: Pdhb, 119678146.
3) [Dihydrolipoyllysine-residue acetyltransferase] S-acetyldihydrolipoyllysine => Acetyl-CoA + Enzyme N6-(dihydrolipoyl)lysine. Acetyl-CoA + Enzyme N6-(dihydrolipoyl)lysine <=> CoA + [Dihydrolipoyllysine-residue acetyltransferase] S-acetyldihydrolipoyllysine (R02569, EC 2.3.1.12). Catalysed by pyruvate dehydrogenase E2 component (dihydrolipoyllysine-residue acetyltransferase): muc (119662790).
- Alternative to steps 1-3: Pyruvate => Acetyl-CoA. Pyruvate + CoA + NAD+ <=> Acetyl-CoA + CO2 + NADH + H+ (R00209, EC 1.2.1.104). Catalysed by pyruvate dehydrogenase E1 component subunit alpha: 119670033, 119670034; pyruvate dehydrogenase E1 component subunit beta: Pdhb, 119678146; dihydrolipoyl dehydrogenase: 119668171, 119668234; pyruvate dehydrogenase E2 component (dihydrolipoyllysine-residue acetyltransferase): muc.
4) Enzyme N6-(dihydrolipoyl)lysine <=> Enzyme N6-(lipoyl)lysine. Enzyme N6-(dihydrolipoyl)lysine + NAD+ <=> Enzyme N6-(lipoyl)lysine + NADH + H+ (R07618, EC 1.8.1.4). Catalysed by dihydrolipoyl dehydrogenase: 119668171, 119668234.

## Glycine cleavage system (module M00621, complete in this genome)
1) Glycine + Lipoylprotein <=> [Protein]-S8-aminomethyldihydrolipoyllysine + CO2 (R03425, EC 1.4.4.2). Catalysed by glycine cleavage system P protein (glycine dehydrogenase): 119679476, 119684639.
2) [Protein]-S8-aminomethyldihydrolipoyllysine + Tetrahydrofolate <=> Dihydrolipoylprotein + 5,10-Methylenetetrahydrofolate + Ammonia (R04125, EC 2.1.2.10). Catalysed by glycine cleavage system T protein (aminomethyltransferase): 119685972, 119685973.
3) Dihydrolipoylprotein <=> Lipoylprotein. Dihydrolipoylprotein + NAD+ <=> Lipoylprotein + NADH + H+ (R03815, EC 1.8.1.4). Catalysed by dihydrolipoyl dehydrogenase: 119668171, 119668234.
4) From the substrate of step 2: Glycine + Tetrahydrofolate => Ammonia + 5,10-Methylenetetrahydrofolate. Glycine + Tetrahydrofolate + NAD+ <=> 5,10-Methylenetetrahydrofolate + Ammonia + CO2 + NADH + H+ (R01221, EC 1.4.1.27). Catalysed by glycine cleavage system P protein (glycine dehydrogenase): 119679476, 119684639; dihydrolipoyl dehydrogenase: 119668171, 119668234; glycine cleavage system T protein (aminomethyltransferase): 119685972, 119685973; glycine cleavage system H protein: ppl (119668494).

## Lipoic acid biosynthesis, animals and bacteria, octanoyl-ACP => dihydrolipoyl-H => dihydrolipoyl-E2 (module M00883, complete in this genome)
1) Octanoyl-[acp] => [Glycine cleavage system H]-N6-octanoyl-L-lysine. Octanoyl-[acp] + Glycine cleavage system H <=> [Glycine cleavage system H]-N6-octanoyl-L-lysine + Acyl-carrier protein (R12428, EC 2.3.1.181). Catalysed by lipoyl(octanoyl) transferase 2: 119682342, 119682544.
2) [Glycine cleavage system H]-N6-octanoyl-L-lysine => Dihydrolipoylprotein. [Glycine cleavage system H]-N6-octanoyl-L-lysine + [Fe-S] cluster scaffold protein carrying a [4Fe-4S]2+ cluster + 2 S-Adenosyl-L-methionine + 2 Reduced [2Fe-2S] ferredoxin + 8 H+ <=> Dihydrolipoylprotein + [Fe-S] cluster scaffold protein + 2 Hydrogen sulfide + 4 Fe2+ + 2 L-Methionine + 2 5'-Deoxyadenosine + 2 Oxidized [2Fe-2S] ferredoxin (R12424, EC 2.8.1.8). Catalysed by lipoyl synthase: 119668304, 119668387.
3) Dihydrolipoylprotein => Enzyme N6-(dihydrolipoyl)lysine. Dihydrolipoylprotein + Lipoyl-carrier protein E2 <=> Glycine cleavage system H + Enzyme N6-(dihydrolipoyl)lysine (R12432, EC 2.3.1.204). Catalysed by lipoyltransferase 1: Lipt1 (119678141).

## Lipoic acid biosynthesis, plants and bacteria, octanoyl-ACP => dihydrolipoyl-E2/H (module M00881, partly present)
1) Octanoyl-[acp] => [Lipoyl-carrier protein E2]-N6-octanoyl-L-lysine. Octanoyl-[acp] + Lipoyl-carrier protein E2 <=> [Lipoyl-carrier protein E2]-N6-octanoyl-L-lysine + Acyl-carrier protein (R12427, EC 2.3.1.181). Catalysed by lipoyltransferase 1: Lipt1.
2) [Lipoyl-carrier protein E2]-N6-octanoyl-L-lysine => Enzyme N6-(dihydrolipoyl)lysine. [Lipoyl-carrier protein E2]-N6-octanoyl-L-lysine + [Fe-S] cluster scaffold protein carrying a [4Fe-4S]2+ cluster + 2 S-Adenosyl-L-methionine + 2 Reduced [2Fe-2S] ferredoxin + 8 H+ <=> Enzyme N6-(dihydrolipoyl)lysine + [Fe-S] cluster scaffold protein + 2 Hydrogen sulfide + 4 Fe2+ + 2 L-Methionine + 2 5'-Deoxyadenosine + 2 Oxidized [2Fe-2S] ferredoxin (R12423, EC 2.8.1.8). Catalysed by lipoyl synthase: 119668304, 119668387.
3) From the substrate of step 1: Octanoyl-[acp] => [Glycine cleavage system H]-N6-octanoyl-L-lysine. Reaction R12428 (119682342, 119682544), as in step 1 of module M00883.
4) [Glycine cleavage system H]-N6-octanoyl-L-lysine => Dihydrolipoylprotein. Reaction R12424 (119668304, 119668387), as in step 2 of module M00883.

## Further reactions
- Links Enzyme N6-(dihydrolipoyl)lysine + 2-Methylpropanoyl-CoA and [Dihydrolipoyllysine-residue (2-methylpropanoyl)transferase] S-(2-methylpropanoyl)dihydrolipoyllysine. 2-Methylpropanoyl-CoA + Enzyme N6-(dihydrolipoyl)lysine <=> CoA + [Dihydrolipoyllysine-residue (2-methylpropanoyl)transferase] S-(2-methylpropanoyl)dihydrolipoyllysine (R02662, EC 2.3.1.168). Catalysed by 2-oxoisovalerate dehydrogenase E2 component (dihydrolipoyl transacylase): 119667122, Dbct (119671539).
- Links Enzyme N6-(dihydrolipoyl)lysine + (S)-2-Methylbutanoyl-CoA and [Dihydrolipoyllysine-residue (2-methylpropanoyl)transferase] S-(2-methylbutanoyl)dihydrolipoyllysine. (S)-2-Methylbutanoyl-CoA + Enzyme N6-(dihydrolipoyl)lysine <=> CoA + [Dihydrolipoyllysine-residue (2-methylpropanoyl)transferase] S-(2-methylbutanoyl)dihydrolipoyllysine (R03174, EC 2.3.1.168). Catalysed by 2-oxoisovalerate dehydrogenase E2 component (dihydrolipoyl transacylase): 119667122, Dbct.
- Links Enzyme N6-(dihydrolipoyl)lysine + 3-Methylbutanoyl-CoA and [Dihydrolipoyllysine-residue (2-methylpropanoyl)transferase] S-(3-methylbutanoyl)dihydrolipoyllysine. 3-Methylbutanoyl-CoA + Enzyme N6-(dihydrolipoyl)lysine <=> CoA + [Dihydrolipoyllysine-residue (2-methylpropanoyl)transferase] S-(3-methylbutanoyl)dihydrolipoyllysine (R04097, EC 2.3.1.168). Catalysed by 2-oxoisovalerate dehydrogenase E2 component (dihydrolipoyl transacylase): 119667122, Dbct.
- 2-Oxoglutarate + Thiamin diphosphate => 3-Carboxy-1-hydroxypropyl-ThPP. 2-Oxoglutarate + Thiamin diphosphate <=> 3-Carboxy-1-hydroxypropyl-ThPP + CO2 (R00621, EC 1.2.4.2). Catalysed by 2-oxoglutarate dehydrogenase E1 component: Nc73EF (119668647), 119687031.
- 3-Carboxy-1-hydroxypropyl-ThPP + Enzyme N6-(lipoyl)lysine <=> [Dihydrolipoyllysine-residue succinyltransferase] S-succinyldihydrolipoyllysine + Thiamin diphosphate (R03316, EC 1.2.4.2). Catalysed by 2-oxoglutarate dehydrogenase E1 component: Nc73EF, 119687031.
- Links Thiamin diphosphate + 3-Methyl-2-oxobutanoic acid and 2-Methyl-1-hydroxypropyl-ThPP. 3-Methyl-2-oxobutanoic acid + Thiamin diphosphate <=> 2-Methyl-1-hydroxypropyl-ThPP + CO2 (R07599, EC 1.2.4.4). Catalysed by 2-oxoisovalerate dehydrogenase E1 component subunit alpha: BckdhA (119678545); 2-oxoisovalerate dehydrogenase E1 component subunit beta: BckdhB (119688038).
- Links 2-Methyl-1-hydroxypropyl-ThPP + Enzyme N6-(lipoyl)lysine and Thiamin diphosphate + [Dihydrolipoyllysine-residue (2-methylpropanoyl)transferase] S-(2-methylpropanoyl)dihydrolipoyllysine. 2-Methyl-1-hydroxypropyl-ThPP + Enzyme N6-(lipoyl)lysine <=> [Dihydrolipoyllysine-residue (2-methylpropanoyl)transferase] S-(2-methylpropanoyl)dihydrolipoyllysine + Thiamin diphosphate (R07600, EC 1.2.4.4). Catalysed by 2-oxoisovalerate dehydrogenase E1 component subunit alpha: BckdhA; 2-oxoisovalerate dehydrogenase E1 component subunit beta: BckdhB.
- Links Thiamin diphosphate + 4-Methyl-2-oxopentanoate and 3-Methyl-1-hydroxybutyl-ThPP. 4-Methyl-2-oxopentanoate + Thiamin diphosphate <=> 3-Methyl-1-hydroxybutyl-ThPP + CO2 (R07601, EC 1.2.4.4). Catalysed by 2-oxoisovalerate dehydrogenase E1 component subunit alpha: BckdhA; 2-oxoisovalerate dehydrogenase E1 component subunit beta: BckdhB.
- Links 3-Methyl-1-hydroxybutyl-ThPP + Enzyme N6-(lipoyl)lysine and Thiamin diphosphate + [Dihydrolipoyllysine-residue (2-methylpropanoyl)transferase] S-(3-methylbutanoyl)dihydrolipoyllysine. 3-Methyl-1-hydroxybutyl-ThPP + Enzyme N6-(lipoyl)lysine <=> [Dihydrolipoyllysine-residue (2-methylpropanoyl)transferase] S-(3-methylbutanoyl)dihydrolipoyllysine + Thiamin diphosphate (R07602, EC 1.2.4.4). Catalysed by 2-oxoisovalerate dehydrogenase E1 component subunit alpha: BckdhA; 2-oxoisovalerate dehydrogenase E1 component subunit beta: BckdhB.
- Links Thiamin diphosphate + (S)-3-Methyl-2-oxopentanoic acid and 2-Methyl-1-hydroxybutyl-ThPP. (S)-3-Methyl-2-oxopentanoic acid + Thiamin diphosphate <=> 2-Methyl-1-hydroxybutyl-ThPP + CO2 (R07603, EC 1.2.4.4). Catalysed by 2-oxoisovalerate dehydrogenase E1 component subunit alpha: BckdhA; 2-oxoisovalerate dehydrogenase E1 component subunit beta: BckdhB.
- Links 2-Methyl-1-hydroxybutyl-ThPP + Enzyme N6-(lipoyl)lysine and Thiamin diphosphate + [Dihydrolipoyllysine-residue (2-methylpropanoyl)transferase] S-(2-methylbutanoyl)dihydrolipoyllysine. 2-Methyl-1-hydroxybutyl-ThPP + Enzyme N6-(lipoyl)lysine <=> [Dihydrolipoyllysine-residue (2-methylpropanoyl)transferase] S-(2-methylbutanoyl)dihydrolipoyllysine + Thiamin diphosphate (R07604, EC 1.2.4.4). Catalysed by 2-oxoisovalerate dehydrogenase E1 component subunit alpha: BckdhA; 2-oxoisovalerate dehydrogenase E1 component subunit beta: BckdhB.
- Thiamin diphosphate + 2-Oxoadipate => 4-Carboxy-1-hydroxybutyryl-ThPP. 2-Oxoadipate + Thiamin diphosphate <=> 4-Carboxy-1-hydroxybutyryl-ThPP + CO2 (R13166, EC 1.2.4.-). Catalysed by 2-oxoadipate dehydrogenase E1 component: 119682611, 119683263.
- 4-Carboxy-1-hydroxybutyryl-ThPP + Enzyme N6-(lipoyl)lysine <=> [Dihydrolipoyllysine-residue succinyltransferase] S-glutaryldihydrolipoyllysine + Thiamin diphosphate (R13167, EC 1.2.4.-). Catalysed by 2-oxoadipate dehydrogenase E1 component: 119682611, 119683263.
- [Dihydrolipoyllysine-residue succinyltransferase] S-glutaryldihydrolipoyllysine => Enzyme N6-(dihydrolipoyl)lysine + Glutaryl-CoA. Glutaryl-CoA + Enzyme N6-(dihydrolipoyl)lysine <=> CoA + [Dihydrolipoyllysine-residue succinyltransferase] S-glutaryldihydrolipoyllysine (R02571, EC 2.3.1.61). Catalysed by 2-oxoglutarate dehydrogenase E2 component (dihydrolipoamide succinyltransferase): 119680208.
- [Dihydrolipoyllysine-residue succinyltransferase] S-succinyldihydrolipoyllysine => Succinyl-CoA + Enzyme N6-(dihydrolipoyl)lysine. Succinyl-CoA + Enzyme N6-(dihydrolipoyl)lysine <=> CoA + [Dihydrolipoyllysine-residue succinyltransferase] S-succinyldihydrolipoyllysine (R02570, EC 2.3.1.61). Catalysed by 2-oxoglutarate dehydrogenase E2 component (dihydrolipoamide succinyltransferase): 119680208.
- Lipoyl-AMP => Enzyme N6-(lipoyl)lysine. Lipoyl-AMP + Lipoyl-carrier protein E2 <=> Enzyme N6-(lipoyl)lysine + AMP (R12450). Catalysed by lipoyltransferase 1: Lipt1.

## Modules complete in this genome
- Glycine cleavage system (M00621)
- Pyruvate oxidation, pyruvate => acetyl-CoA (M00307)
- Lipoic acid biosynthesis, eukaryotes, octanoyl-ACP => dihydrolipoyl-H (M00882)
- Lipoic acid biosynthesis, animals and bacteria, octanoyl-ACP => dihydrolipoyl-H => dihydrolipoyl-E2 (M00883)
